Organism: Pedosphaera parvula Ellin514. Proteins placed by automatic annotation (unreviewed entries).

Member: beta-ketoacyl-[acyl-carrier-protein] synthase III (EC 2.3.1.180). Genes: fabH (Cflav_PD5483, B9XBG3)
  malonyl-[ACP] + acetyl-CoA + H(+) = 3-oxobutanoyl-[ACP] + CO2 + CoA [RHEA:12080]
Member: 3-oxoacyl-[acyl-carrier-protein] reductase (EC 1.1.1.100). Genes: Cflav_PD2124 (B9XLM5)
  a (3R)-hydroxyacyl-[ACP] + NADP(+) = a 3-oxoacyl-[ACP] + NADPH + H(+) [RHEA:17397]
Member: beta-ketoacyl-[acyl-carrier-protein] synthase I (EC 2.3.1.41); beta-ketoacyl-[acyl-carrier-protein] synthase II (EC 2.3.1.179). Genes: Cflav_PD0126 (B9XSV4)
  a fatty acyl-[ACP] + malonyl-[ACP] + H(+) = a 3-oxoacyl-[ACP] + holo-[ACP] + CO2 [RHEA:22836]
  (9Z)-hexadecenoyl-[ACP] + malonyl-[ACP] + H(+) = 3-oxo-(11Z)-octadecenoyl-[ACP] + holo-[ACP] + CO2 [RHEA:55040]
Other members. Genes: Cflav_PD5077 (B9XBX4), acpP (Cflav_PD0127, B9XSV5)

Pathway: fatty acid biosynthesis (lipid metabolism) in Pedosphaera parvula Ellin514.
